Gut microbiome atlas model msp_0642: Transport
Organism: Proteobacteria bacterium CAG:495 (metagenomic species pangenome msp_0642)
145 reactions.
The model file names no subsystems; reactions are grouped by the subsystem or pathway that their identifiers have in BiGG, VMH, KEGG or MetaCyc, so a group may be only a fragment of its pathway.

reaction | equation | compartment | EC | gene rule | PMID
t_Cl | Cl- [boundary] <=> Cl- [cytosol] | several | - | - | -
t_Sulfate | Sulfate [boundary] <=> Sulfate [cytosol] | several | - | - | -
t_Cu2+ | Cu2+ [boundary] <=> Cu2+ [cytosol] | several | - | - | -
t_Mg | Mg [boundary] <=> Mg [cytosol] | several | - | - | -
t_Ca2+ | Ca2+ [boundary] <=> Ca2+ [cytosol] | several | - | - | -
t_NH3 | NH3 [boundary] <=> NH3 [cytosol] | several | - | - | -
t_H2O | H2O [boundary] <=> H2O [cytosol] | several | - | - | -
t_Biomass | Biomass [boundary] <=> Biomass [cytosol] | several | - | - | -
t_Butyrate | Butyrate [boundary] <=> Butyrate [cytosol] | several | - | - | -
t_D-Lactate | D-Lactate [boundary] <=> D-Lactate [cytosol] | several | - | - | -
t_Ethanol | Ethanol [boundary] <=> Ethanol [cytosol] | several | - | - | -
t_Formate | Formate [boundary] <=> Formate [cytosol] | several | - | - | -
t_H2 | H2 [boundary] <=> H2 [cytosol] | several | - | - | -
t_L-Lactate | L-Lactate [boundary] <=> L-Lactate [cytosol] | several | - | - | -
t_Nitrite | Nitrite [boundary] <=> Nitrite [cytosol] | several | - | - | -
t_Phosphate | Phosphate [boundary] <=> Phosphate [cytosol] | several | - | - | -
t_Propionate | Propionate [boundary] <=> Propionate [cytosol] | several | - | - | -
t_O2 | O2 [boundary] <=> O2 [cytosol] | several | - | - | -
t_D-Glucose | D-Glucose [boundary] <=> D-Glucose [cytosol] | several | - | - | -
t_CO2 | CO2 [boundary] <=> CO2 [cytosol] | several | - | - | -
t_Acetate | Acetate [boundary] <=> Acetate [cytosol] | several | - | - | -
t_Succinate | Succinate [boundary] <=> Succinate [cytosol] | several | - | - | -
t_(S,S)-2,3-Butanediol | (S,S)-2,3-Butanediol [boundary] <=> (S,S)-2,3-Butanediol [cytosol] | several | - | - | -
t_BDOH | BDOH [boundary] <=> BDOH [cytosol] | several | - | - | -
t_H2S | H2S [boundary] <=> H2S [cytosol] | several | - | - | -
t_Fe2 | Fe2+ [boundary] <=> Fe2+ [cytosol] | several | - | - | -
t_fe3 | fe3 [boundary] <=> fe3 [cytosol] | several | - | - | -
t_Acetaldehyde | Acetaldehyde [boundary] <=> Acetaldehyde [cytosol] | several | - | - | -
t_Adenosine | Adenosine [boundary] <=> Adenosine [cytosol] | several | - | - | -
t_AMP | AMP [boundary] <=> AMP [cytosol] | several | - | - | -
t_Amylotriose | Amylotriose [boundary] <=> Amylotriose [cytosol] | several | - | - | -
t_BIOT | BIOT [boundary] <=> BIOT [cytosol] | several | - | - | -
t_Cytidine | Cytidine [boundary] <=> Cytidine [cytosol] | several | - | - | -
t_Cytosine | Cytosine [boundary] <=> Cytosine [cytosol] | several | - | - | -
t_DAlanine | D-Alanine [boundary] <=> D-Alanine [cytosol] | several | - | - | -
t_Deoxyadenosine | Deoxyadenosine [boundary] <=> Deoxyadenosine [cytosol] | several | - | - | -
t_Deoxycytidine | Deoxycytidine [boundary] <=> Deoxycytidine [cytosol] | several | - | - | -
t_Deoxyguanosine | Deoxyguanosine [boundary] <=> Deoxyguanosine [cytosol] | several | - | - | -
t_Deoxyinosine | Deoxyinosine [boundary] <=> Deoxyinosine [cytosol] | several | - | - | -
t_Deoxyuridine | Deoxyuridine [boundary] <=> Deoxyuridine [cytosol] | several | - | - | -
t_DRibose | D-Ribose [boundary] <=> D-Ribose [cytosol] | several | - | - | -
t_DSerine | D-Serine [boundary] <=> D-Serine [cytosol] | several | - | - | -
t_Glycerol | Glycerol [boundary] <=> Glycerol [cytosol] | several | - | - | -
t_GSH | GSH [boundary] <=> GSH [cytosol] | several | - | - | -
t_Guanine | Guanine [boundary] <=> Guanine [cytosol] | several | - | - | -
t_H2S2O3 | H2S2O3 [boundary] <=> H2S2O3 [cytosol] | several | - | - | -
t_Heme | Heme [boundary] <=> Heme [cytosol] | several | - | - | -
t_Homocysteine | Homocysteine [boundary] <=> Homocysteine [cytosol] | several | - | - | -
t_HYXN | HYXN [boundary] <=> HYXN [cytosol] | several | - | - | -
t_Inosine | Inosine [boundary] <=> Inosine [cytosol] | several | - | - | -
t_LAlanine | L-Alanine [boundary] <=> L-Alanine [cytosol] | several | - | - | -
t_LArabinose | L-Arabinose [boundary] <=> L-Arabinose [cytosol] | several | - | - | -
t_LArginine | L-Arginine [boundary] <=> L-Arginine [cytosol] | several | - | - | -
t_LAsparagine | L-Asparagine [boundary] <=> L-Asparagine [cytosol] | several | - | - | -
t_LAspartate | L-Aspartate [boundary] <=> L-Aspartate [cytosol] | several | - | - | -
t_LCysteine | L-Cysteine [boundary] <=> L-Cysteine [cytosol] | several | - | - | -
t_LGlutamate | L-Glutamate [boundary] <=> L-Glutamate [cytosol] | several | - | - | -
t_LGlutamine | L-Glutamine [boundary] <=> L-Glutamine [cytosol] | several | - | - | -
t_LHistidine | L-Histidine [boundary] <=> L-Histidine [cytosol] | several | - | - | -
t_LInositol | L-Inositol [boundary] <=> L-Inositol [cytosol] | several | - | - | -
t_LIsoleucine | L-Isoleucine [boundary] <=> L-Isoleucine [cytosol] | several | - | - | -
t_LLeucine | L-Leucine [boundary] <=> L-Leucine [cytosol] | several | - | - | -
t_LLysine | L-Lysine [boundary] <=> L-Lysine [cytosol] | several | - | - | -
t_LMethionine | L-Methionine [boundary] <=> L-Methionine [cytosol] | several | - | - | -
t_LPhenylalanine | L-Phenylalanine [boundary] <=> L-Phenylalanine [cytosol] | several | - | - | -
t_LThreonine | L-Threonine [boundary] <=> L-Threonine [cytosol] | several | - | - | -
t_LTryptophan | L-Tryptophan [boundary] <=> L-Tryptophan [cytosol] | several | - | - | -
t_LTyrosine | L-Tyrosine [boundary] <=> L-Tyrosine [cytosol] | several | - | - | -
t_LValine | L-Valine [boundary] <=> L-Valine [cytosol] | several | - | - | -
t_Maltose | Maltose [boundary] <=> Maltose [cytosol] | several | - | - | -
t_Niacin | Niacin [boundary] <=> Niacin [cytosol] | several | - | - | -
t_Ornithine | Ornithine [boundary] <=> Ornithine [cytosol] | several | - | - | -
t_PPi | PPi [boundary] <=> PPi [cytosol] | several | - | - | -
t_Pyridoxol | Pyridoxol [boundary] <=> Pyridoxol [cytosol] | several | - | - | -
t_XAN | XAN [boundary] <=> XAN [cytosol] | several | - | - | -
t_5Deoxyadenosine | 5'-Deoxyadenosine [boundary] <=> 5'-Deoxyadenosine [cytosol] | several | - | - | -
t_Acetoacetate | Acetoacetate [boundary] <=> Acetoacetate [cytosol] | several | - | - | -
t_Calomide | Calomide [boundary] <=> Calomide [cytosol] | several | - | - | -
t_CysGly | Cys-Gly [boundary] <=> Cys-Gly [cytosol] | several | - | - | -
t_Dulcose | Dulcose [boundary] <=> Dulcose [cytosol] | several | - | - | -
t_Glycine | Glycine [boundary] <=> Glycine [cytosol] | several | - | - | -
t_Glycolaldehyde | Glycolaldehyde [boundary] <=> Glycolaldehyde [cytosol] | several | - | - | -
t_LProline | L-Proline [boundary] <=> L-Proline [cytosol] | several | - | - | -
t_Maltohexaose | Maltohexaose [boundary] <=> Maltohexaose [cytosol] | several | - | - | -
t_Methanol | Methanol [boundary] <=> Methanol [cytosol] | several | - | - | -
t_NAcetylDglucosamine | N-Acetyl-D-glucosamine [boundary] <=> N-Acetyl-D-glucosamine [cytosol] | several | - | - | -
t_PM | PM [boundary] <=> PM [cytosol] | several | - | - | -
t_Putrescine | Putrescine [boundary] <=> Putrescine [cytosol] | several | - | - | -
t_Pyridoxal | Pyridoxal [boundary] <=> Pyridoxal [cytosol] | several | - | - | -
t_Riboflavin | Riboflavin [boundary] <=> Riboflavin [cytosol] | several | - | - | -
t_Sorbitol | Sorbitol [boundary] <=> Sorbitol [cytosol] | several | - | - | -
t_Spermidine | Spermidine [boundary] <=> Spermidine [cytosol] | several | - | - | -
t_Taurine | Taurine [boundary] <=> Taurine [cytosol] | several | - | - | -
t_Thiamin | Thiamin [boundary] <=> Thiamin [cytosol] | several | - | - | -
t_Thymidine | Thymidine [boundary] <=> Thymidine [cytosol] | several | - | - | -
t_Thyminose | Thyminose [boundary] <=> Thyminose [cytosol] | several | - | - | -
t_Uracil | Uracil [boundary] <=> Uracil [cytosol] | several | - | - | -
t_Uridine | Uridine [boundary] <=> Uridine [cytosol] | several | - | - | -
t_Mn2+ | Mn2+ [boundary] <=> Mn2+ [cytosol] | several | - | - | -
t_Fumarate | Fumarate [boundary] <=> Fumarate [cytosol] | several | - | - | -
t_Oxidized glutathione | Oxidized glutathione [boundary] <=> Oxidized glutathione [cytosol] | several | - | - | -
t_Adenine | Adenine [boundary] <=> Adenine [cytosol] | several | - | - | -
t_Nicotinamide | Nicotinamide [boundary] <=> Nicotinamide [cytosol] | several | - | - | -
t_4-Hydroxybenzoate | 4-Hydroxybenzoate [boundary] <=> 4-Hydroxybenzoate [cytosol] | several | - | - | -
t_Co2+ | Co2+ [boundary] <=> Co2+ [cytosol] | several | - | - | -
t_D-Glutamate | D-Glutamate [boundary] <=> D-Glutamate [cytosol] | several | - | - | -
t_Chorismate | Chorismate [boundary] <=> Chorismate [cytosol] | several | - | - | -
t_Folate | Folate [boundary] <=> Folate [cytosol] | several | - | - | -
t_N-Acetyl-D-mannosamine | N-Acetyl-D-mannosamine [boundary] <=> N-Acetyl-D-mannosamine [cytosol] | several | - | - | -
t_Siroheme | Siroheme [boundary] <=> Siroheme [cytosol] | several | - | - | -
t_Menaquinone 7 | Menaquinone 7 [boundary] <=> Menaquinone 7 [cytosol] | several | - | - | -
NADH dehydrogenase (menaquinone-7 & 4 protons) | NADH [cytosol] + 5 H+ [cytosol] + Menaquinone 7 [cytosol] => NAD [cytosol] + mql7 [cytosol] + 4 H+ [extracellularC] | several | 1.6.5.3 | - | -
NADH dehydrogenase (Menaquinone 7 & 2 protons) | NADH [cytosol] + 3 H+ [cytosol] + Menaquinone 7 [cytosol] => NAD [cytosol] + mql7 [cytosol] + 2 H+ [extracellularC] | several | - | - | -
t_2-Demethylmenaquinone 8 | 2-Demethylmenaquinone 8 [boundary] <=> 2-Demethylmenaquinone 8 [cytosol] | several | - | - | -
NADH dehydrogenase (demethylmenaquinone-8 & 3 protons) (periplasm) | NADH [cytosol] + 2-Demethylmenaquinone 8 [cytosol] + H+ [extracellularC] => NAD [cytosol] + 2-Demethylmenaquinol 8 [cytosol] | several | 1.6.5.3 | - | -
NADH dehydrogenase (demethylmenaquinone-8 & 2.8 protons) | NADH [cytosol] + 3.8 H+ [cytosol] + 2-Demethylmenaquinone 8 [cytosol] => NAD [cytosol] + 2-Demethylmenaquinol 8 [cytosol] + 2.8 H+ [extracellularC] | several | 1.6.5.3 | - | -
t_Menaquinone 8 | Menaquinone 8 [boundary] <=> Menaquinone 8 [cytosol] | several | - | - | -
NADH dehydrogenase (menaquinone-8 & 3 protons) (periplasm) | NADH [cytosol] + 4 H+ [cytosol] + Menaquinone 8 [cytosol] => NAD [cytosol] + Menaquinol 8 [cytosol] + 3 H+ [extracellularC] | several | 1.6.5.3 | - | -
NADH dehydrogenase (menaquinone-8 & 2 protons) | NADH [cytosol] + 3 H+ [cytosol] + Menaquinone 8 [cytosol] => NAD [cytosol] + Menaquinol 8 [cytosol] + 2 H+ [extracellularC] | several | 1.6.5.3 | - | -
t_Ubiquinone-8 | Ubiquinone-8 [boundary] <=> Ubiquinone-8 [cytosol] | several | - | - | -
t_2-Oxobutyrate | 2-Oxobutyrate [boundary] <=> 2-Oxobutyrate [cytosol] | several | - | - | -
t_3MOP | 3MOP [boundary] <=> 3MOP [cytosol] | several | - | - | -
t_Neu5Ac | Neu5Ac [boundary] <=> Neu5Ac [cytosol] | several | - | - | -
t_Glycerol-3-phosphate | Glycerol-3-phosphate [boundary] <=> Glycerol-3-phosphate [cytosol] | several | - | - | -
t_H+ | H+ [boundary] <=> H+ [cytosol] | several | - | - | -
t_Nicotinamide ribonucleotide | Nicotinamide ribonucleotide [boundary] <=> Nicotinamide ribonucleotide [cytosol] | several | - | - | -
t_PAN | PAN [boundary] <=> PAN [cytosol] | several | - | - | -
t_Pyridoxal phosphate | Pyridoxal phosphate [boundary] <=> Pyridoxal phosphate [cytosol] | several | - | - | -
t_Zn2+ | Zn2+ [boundary] <=> Zn2+ [cytosol] | several | - | - | -
t_meso-2,6-Diaminopimelate | meso-2,6-Diaminopimelate [boundary] <=> meso-2,6-Diaminopimelate [cytosol] | several | - | - | -
t_L-Serine | L-Serine [boundary] <=> L-Serine [cytosol] | several | - | - | -
t_D-Fructose | D-Fructose [boundary] <=> D-Fructose [cytosol] | several | - | - | -
t_D-Mannose | D-Mannose [boundary] <=> D-Mannose [cytosol] | several | - | - | -
t_L-Fucose | L-Fucose [boundary] <=> L-Fucose [cytosol] | several | - | - | -
t_Starch | Starch [boundary] <=> Starch [cytosol] | several | - | - | -
t_octanoate | octanoate [boundary] <=> octanoate [cytosol] | several | - | - | -
t_Amylose | Amylose [boundary] <=> Amylose [cytosol] | several | - | - | -
t_Isovaleric_acid | Isovaleric acid [boundary] <=> Isovaleric acid [cytosol] | several | - | - | -
t_H2O2 | H2O2 [boundary] <=> H2O2 [cytosol] | several | - | - | -
NADH dehydrogenase (ubiquinone-8 & 3 protons) (periplasm) | NADH [cytosol] + 4 H+ [cytosol] + Ubiquinone-8 [cytosol] => NAD [cytosol] + Ubiquinol-8 [cytosol] + 3 H+ [extracellularC] | several | 1.6.5.3 | - | -
NADH:ubiquinone oxidoreductase | QH2 [cytosol] => Q [cytosol] + 2 H+ [extracellularC] | several | 1.6.5.3, 1.6.99.3 | - | -
NADH dehydrogenase (ubiquinone-8 & 4 protons) | NADH [cytosol] + 5 H+ [cytosol] + Ubiquinone-8 [cytosol] => NAD [cytosol] + Ubiquinol-8 [cytosol] + 4 H+ [extracellularC] | several | 1.6.5.3 | - | -
NADH dehydrogenase (methylmenaquinone-7 & 4 protons) | NADH [cytosol] + 5 H+ [cytosol] + methylmenaquinone 7 [cytosol] => NAD [cytosol] + methymenaquinol 7 [cytosol] + 4 H+ [extracellularC] | several | 1.6.5.3 | - | -
NADH dehydrogenase (ubiquinone-8 & 3.5 protons) | NADH [cytosol] + 4.5 H+ [cytosol] + Ubiquinone-8 [cytosol] => NAD [cytosol] + Ubiquinol-8 [cytosol] + 3.5 H+ [extracellularC] | several | 1.6.5.3 | - | -
t_Sulfite | Sulfite [boundary] <=> Sulfite [cytosol] | several | - | - | -